AGORA2 Methyloversatilis universalis EHg5: genome-scale metabolic model of Methyloversatilis universalis EHg5 (version 2.01)
AGORA2 reconstructs the metabolism of human-associated microbes: drafts from KBase/ModelSEED refined with the DEMETER pipeline (Heinken et al. 2023, PMID 36658342).

The model has 1636 reactions, 1667 metabolites and 1227 genes. Metabolites by compartment: cytoplasm 1451, extracellular 108, periplasm 108.
Reactions are grouped by the subsystem they have in other AGORA2 strains.

Subsystems (reactions, genes):
- Transport, periplasmatic: 208, 0
- Glycerophospholipid metabolism: 153, 68
- Exchange/demand reaction: 120, 118
- Fatty acid synthesis: 119, 25
- Nucleotide interconversion: 67, 59
- Cell wall biosynthesis: 36, 38
- Xenobiotics metabolism: 35, 50
- Valine, leucine, and isoleucine metabolism: 34, 40
- Folate metabolism: 34, 44
- Arginine and proline metabolism: 33, 62
- Lipopolysaccharide biosynthesis: 30, 22
- Flavonoid, isoflavonoid, and polyphenol metabolism: 27, 28
- Respiration: 27, 34
- Glycolysis/gluconeogenesis: 26, 48
- Terpenoid backbone biosynthesis: 22, 22
- Pyruvate metabolism: 21, 47
- Vitamin B12 metabolism: 20, 20
- Methionine and cysteine metabolism: 20, 31
- Glycine, serine, alanine, and threonine metabolism: 20, 35
- Glyoxylate and dicarboxylate metabolism: 19, 40
- Miscellaneous: 19, 35
- NAD metabolism: 19, 24
- Citric acid cycle: 18, 26
- Peptide metabolism: 18, 3
- Propanoate metabolism: 17, 33
- Phenylalanine metabolism: 17, 36
- Ubiquinone and other terpenoid-quinone biosynthesis: 16, 10
- Vitamin B6 metabolism: 16, 19
- Tryptophan metabolism: 16, 28
- Biotin metabolism: 15, 7
- Lysine metabolism: 15, 21
- Histidine metabolism: 15, 23
- Vitamin B2 metabolism: 14, 18
- Fructose and mannose metabolism: 14, 18
- Pyrimidine catabolism: 13, 13
- CoA synthesis: 12, 13
- Glutathione metabolism: 12, 16
- Aminosugar metabolism: 12, 19
- Sulfur metabolism: 12, 34
- Pentose phosphate pathway: 12, 20
- Fatty acid oxidation: 11, 25
- Purine synthesis: 11, 11
- Pentose and glucuronate interconversions: 10, 18
- Thiamine metabolism: 10, 25
- Tyrosine metabolism: 9, 33
- Alanine and aspartate metabolism: 9, 18
- Pyrimidine synthesis: 9, 18
- Heme synthesis: 9, 8
- Urea cycle: 8, 14
- Glutamate metabolism: 8, 16
- Inositol phosphate metabolism: 8, 9
- Beta-alanine metabolism: 7, 15
- Butanoate metabolism: 7, 11
- Purine catabolism: 7, 13
- Methane metabolism: 6, 14
- N-glycan degradation: 5, 5
- Nucleotide sugar metabolism: 5, 13
- Cholesterol metabolism: 5, 9
- Nitrogen metabolism: 5, 2
- Unassigned: 5, 4
- Benzoate degradation: 4, 12
- Zeatin biosynthesis: 4, 5
- Aminobenzoate degradation: 4, 12
- Nucleotide salvage pathway: 4, 5
- Tetrahydrobiopterin metabolism: 4, 6
- Phenylpropanoid biosynthesis: 4, 2
- Steroid metabolism: 4, 8
- Galactose metabolism: 4, 8
- Bile acid metabolism: 4, 6
- Starch and sucrose metabolism: 4, 6
- O-glycan degradation: 4, 1
- Vitamin A metabolism: 4, 7
- Selenoamino acid metabolism: 4, 10
- Others: 4, 6
- Ascorbate and aldarate metabolism: 3, 6
- Drug metabolism: 3, 0
- Reactions with no subsystem: 3, 1
- Squalene and cholesterol synthesis: 3, 4
- Geraniol degradation: 3, 8
- Fatty acid biosynthesis: 3, 5
- ROS detoxification: 3, 7
- Toluene degradation: 2, 6
- Atrazine degradation: 2, 4
- Oxidative phosphorylation: 2, 5
- tRNA Charging: 2, 3
- Taurine and hypotaurine metabolism: 2, 3
- Histone phosphorylation: 2, 4
- Limonene and pinene degradation: 2, 2
- Naphthalene degradation: 2, 2
- Carbon fixation in photosynthetic organisms: 2, 4
- Carbon fixation pathways in prokaryotes: 1, 7
- Plant polysaccharide degradation: 1, 1
- Transport, extracellular: 1, 0
- C5-branched dibasic acid metabolism: 1, 2
- Diphthamide synthesis: 1, 1
- Arachidonic acid metabolism: 1, 2
- Biosynthesis of siderophore group nonribosomal peptides: 1, 6
- Primary amine metabolism: 1, 2
- D-Arginine and D-ornithine metabolism: 1, 2
- Oxalate metabolism: 1, 1
- Cyanoamino acid metabolism: 1, 2
- CoA catabolism: 1, 2
- Isoquinoline alkaloid biosynthesis: 1, 2
- Bile acid synthesis: 1, 5